# Phenylpropanoid biosynthesis - Vigna radiata (mung bean)
KEGG pathway vra00940
Organism: Vigna radiata (mung bean) (Eukaryotes > Plants > Eudicots > Pea family)
The steps and any description are KEGG's general ones. This genome's genes are matched to them by orthology.
Class: Metabolism > Biosynthesis of other secondary metabolites

## Monolignol biosynthesis, phenylalanine/tyrosine => monolignol (module M00039, complete in this genome)
(1) L-Phenylalanine => trans-Cinnamate. L-Phenylalanine <=> trans-Cinnamate + Ammonia (R00697, EC 4.3.1.24). Catalysed by phenylalanine ammonia-lyase: 106755252, 106764951, 106772062, 106772504, 106778742.
(2) trans-Cinnamate => 4-Coumarate. trans-Cinnamate + [Reduced NADPH---hemoprotein reductase] + Oxygen <=> 4-Coumarate + [Oxidized NADPH---hemoprotein reductase] + H2O (R02253, EC 1.14.14.91). Catalysed by trans-cinnamate 4-monooxygenase: 106764845, 106771868, 106775017.
(3) New starting compound: L-Tyrosine => 4-Coumarate. Reaction R00737. No gene is listed for this step.
(4) 4-Coumarate => p-Coumaroyl-CoA. ATP + 4-Coumarate + CoA <=> AMP + Diphosphate + p-Coumaroyl-CoA (R01616, EC 6.2.1.12). Catalysed by 4-coumarate--CoA ligase: 106752772, 106759615, 106761921, 106767325, 106767575, 106767985, 106768751, 106769563, 106776996, 106777374, 106777872, 106778160, 106779613.
(5) p-Coumaroyl-CoA => 4-Hydroxycinnamyl aldehyde. 4-Hydroxycinnamyl aldehyde + CoA + NADP+ <=> p-Coumaroyl-CoA + NADPH + H+ (R01615, EC 1.2.1.44). Catalysed by cinnamoyl-CoA reductase: 106756054, 106756173, 106760870, 106760874, 106760875, 106760876, 106762574, 106762593, 106773575.
(6) 4-Hydroxycinnamyl aldehyde => 4-Coumaryl alcohol. 4-Hydroxycinnamyl aldehyde + NADPH + H+ <=> 4-Coumaryl alcohol + NADP+ (R07437, EC 1.1.1.195). Catalysed by cinnamyl-alcohol dehydrogenase: 106762982, 106772596, 106774042, 106775051; cinnamyl-alcohol dehydrogenase: 106752791, 106752794, 106752836, 106752853, 106774466.
(7) From the product of step 4: p-Coumaroyl-CoA => 4-Coumaroylshikimate. p-Coumaroyl-CoA + Shikimate <=> CoA + 4-Coumaroylshikimate (R02416, EC 2.3.1.133). Catalysed by shikimate O-hydroxycinnamoyltransferase: 106753774, 106753861, 106760839, 106761674, 106766496, 106767834, 106774315, 106775585, 106776117, 106778623, 106778624.
(8) 4-Coumaroylshikimate => 5-O-Caffeoylshikimic acid. 4-Coumaroylshikimate + [Reduced NADPH---hemoprotein reductase] + Oxygen <=> 5-O-Caffeoylshikimic acid + [Oxidized NADPH---hemoprotein reductase] + H2O (R06582, EC 1.14.14.96). Catalysed by 5-O-(4-coumaroyl)-D-quinate 3'-monooxygenase: 106753926.
(9) 5-O-Caffeoylshikimic acid => Caffeoyl-CoA. 5-O-Caffeoylshikimic acid + CoA <=> Caffeoyl-CoA + Shikimate (R07433, EC 2.3.1.133). Catalysed by shikimate O-hydroxycinnamoyltransferase: 106753774, 106753861, 106760839, 106761674, 106766496, 106767834, 106774315, 106775585, 106776117, 106778623, 106778624.
(10) Caffeoyl-CoA => Feruloyl-CoA. S-Adenosyl-L-methionine + Caffeoyl-CoA <=> S-Adenosyl-L-homocysteine + Feruloyl-CoA (R01942, EC 2.1.1.104). Catalysed by caffeoyl-CoA O-methyltransferase: 106765809, 106767069, 106767859, 106769006, 106776906.
(11) Feruloyl-CoA => Coniferyl aldehyde. Coniferyl aldehyde + CoA + NADP+ <=> Feruloyl-CoA + NADPH + H+ (R02193, EC 1.2.1.44). Catalysed by cinnamoyl-CoA reductase: 106756054, 106756173, 106760870, 106760874, 106760875, 106760876, 106762574, 106762593, 106773575.
(12) Coniferyl aldehyde => Coniferyl alcohol. Coniferyl alcohol + NADP+ <=> Coniferyl aldehyde + NADPH + H+ (R02593, EC 1.1.1.195). Catalysed by cinnamyl-alcohol dehydrogenase: 106762982, 106772596, 106774042, 106775051; cinnamyl-alcohol dehydrogenase: 106752791, 106752794, 106752836, 106752853, 106774466.
(13) From the product of step 11: Coniferyl aldehyde => 5-Hydroxyconiferaldehyde. Coniferyl aldehyde + NADPH + H+ + Oxygen <=> 5-Hydroxyconiferaldehyde + NADP+ + H2O (R06572, EC 1.14.13.-). Catalysed by ferulate-5-hydroxylase: 106765924, 106776378.
(14) 5-Hydroxyconiferaldehyde => Sinapoyl aldehyde. 5-Hydroxyconiferaldehyde + S-Adenosyl-L-methionine <=> Sinapoyl aldehyde + S-Adenosyl-L-homocysteine (R06576, EC 2.1.1.68). Catalysed by caffeic acid 3-O-methyltransferase / acetylserotonin O-methyltransferase / flavone 3'-O-methyltransferase: 106760166, 106760167, 106764425.
(15) Sinapoyl aldehyde => Sinapyl alcohol. Sinapyl alcohol + NADP+ <=> Sinapoyl aldehyde + NADPH + H+ (R03918, EC 1.1.1.195). Catalysed by cinnamyl-alcohol dehydrogenase: 106762982, 106772596, 106774042, 106775051; cinnamyl-alcohol dehydrogenase: 106752791, 106752794, 106752836, 106752853, 106774466.

## Further reactions
trans-Cinnamate => Cinnamoyl-CoA. ATP + trans-Cinnamate + CoA <=> AMP + Diphosphate + Cinnamoyl-CoA (R02255, EC 6.2.1.12). Catalysed by 4-coumarate--CoA ligase: 106752772, 106759615, 106761921, 106767325, 106767575, 106767985, 106768751, 106769563, 106776996, 106777374, 106777872, 106778160, 106779613.
Cinnamoyl-CoA => Cinnamaldehyde. Cinnamaldehyde + CoA + NADP+ <=> Cinnamoyl-CoA + NADPH + H+ (R02506, EC 1.2.1.44). Catalysed by cinnamoyl-CoA reductase: 106756054, 106756173, 106760870, 106760874, 106760875, 106760876, 106762574, 106762593, 106773575.
Cinnamoyl-CoA => p-Coumaroyl-CoA. Cinnamoyl-CoA + [Reduced NADPH---hemoprotein reductase] + Oxygen <=> p-Coumaroyl-CoA + [Oxidized NADPH---hemoprotein reductase] + H2O (R08815, EC 1.14.14.91). Catalysed by trans-cinnamate 4-monooxygenase: 106764845, 106771868, 106775017.
p-Coumaroyl-CoA => p-Coumaroyl quinic acid. p-Coumaroyl-CoA + Quinate <=> CoA + p-Coumaroyl quinic acid (R07432, EC 2.3.1.133). Catalysed by shikimate O-hydroxycinnamoyltransferase: 106753774, 106753861, 106760839, 106761674, 106766496, 106767834, 106774315, 106775585, 106776117, 106778623, 106778624.
p-Coumaroyl quinic acid => Chlorogenate. p-Coumaroyl quinic acid + [Reduced NADPH---hemoprotein reductase] + Oxygen <=> Chlorogenate + [Oxidized NADPH---hemoprotein reductase] + H2O (R04342, EC 1.14.14.96). Catalysed by 5-O-(4-coumaroyl)-D-quinate 3'-monooxygenase: 106753926.
Chlorogenate => Caffeoyl-CoA. Caffeoyl-CoA + Quinate <=> CoA + Chlorogenate (R01945, EC 2.3.1.133). Catalysed by shikimate O-hydroxycinnamoyltransferase: 106753774, 106753861, 106760839, 106761674, 106766496, 106767834, 106774315, 106775585, 106776117, 106778623, 106778624.
Caffeoyl-CoA => Caffeic aldehyde. Caffeic aldehyde + CoA + NADP+ <=> Caffeoyl-CoA + NADPH + H+ (R01941, EC 1.2.1.44). Catalysed by cinnamoyl-CoA reductase: 106756054, 106756173, 106760870, 106760874, 106760875, 106760876, 106762574, 106762593, 106773575.
Caffeic aldehyde => Caffeyl alcohol. Caffeic aldehyde + NADPH + H+ <=> Caffeyl alcohol + NADP+ (R06571, EC 1.1.1.195). Catalysed by cinnamyl-alcohol dehydrogenase: 106762982, 106772596, 106774042, 106775051.
Caffeyl alcohol => Coniferyl alcohol. Caffeyl alcohol + S-Adenosyl-L-methionine <=> Coniferyl alcohol + S-Adenosyl-L-homocysteine (R06575, EC 2.1.1.68). Catalysed by caffeic acid 3-O-methyltransferase / acetylserotonin O-methyltransferase / flavone 3'-O-methyltransferase: 106760166, 106760167, 106764425.
Coniferyl alcohol => Coniferin. UDP-glucose + Coniferyl alcohol <=> UDP + Coniferin (R02594, EC 2.4.1.111). Catalysed by coniferyl-alcohol glucosyltransferase: 106769350, 106776643, 106777897.
Coniferyl alcohol <=> Guaiacyl lignin (R02596, EC 1.11.1.7). Catalysed by peroxidase: 106752471, 106752486, 106752487, 106752497, 106752718, 106752814, 106753589, 106753622, 106753800, 106753822, 106753859, 106753956, 106754295, 106754427, 106754442, 106754445, 106754850, 106754928, 106755192, 106755204, 106755305, 106755692, 106755828, 106755829, 106755830, 106756390, 106757079, 106757442, 106757687, 106758569, 106758861, 106760051, 106760430, 106760986, 106761784, 106763008, 106763372, 106763788, 106763811, 106763813, 106763814, 106763897, 106764062, 106764098, 106764158, 106764437, 106764454, 106764501, 106765194, 106765443, 106766120, 106766522, 106766956, 106767023, 106767105, 106768336, 106768541, 106769154, 106769244, 106770598, 106770657, 106770778, 106770882, 106770893, 106771536, 106771659, 106771800, 106775136, 106775225, 106775577, 106775744, 106775758, 106775759, 106775780, 106775781, 106776777, 106776833, 106776836, 106776907, 106776936, 106777170, 106777295, 106777813, 106778478, 106778502, 106778597, 106779818, 111241154; peroxiredoxin 6: 106768028.
Coniferyl alcohol => 5-Hydroxyconiferyl alcohol. Coniferyl alcohol + NADPH + H+ + Oxygen <=> 5-Hydroxyconiferyl alcohol + NADP+ + H2O (R06573, EC 1.14.13.-). Catalysed by ferulate-5-hydroxylase: 106765924, 106776378.
5-Hydroxyconiferyl alcohol => Sinapyl alcohol. 5-Hydroxyconiferyl alcohol + S-Adenosyl-L-methionine <=> Sinapyl alcohol + S-Adenosyl-L-homocysteine (R06577, EC 2.1.1.68). Catalysed by caffeic acid 3-O-methyltransferase / acetylserotonin O-methyltransferase / flavone 3'-O-methyltransferase: 106760166, 106760167, 106764425.
Sinapyl alcohol => Syringin. UDP-glucose + Sinapyl alcohol <=> UDP + Syringin (R03605, EC 2.4.1.111). Catalysed by coniferyl-alcohol glucosyltransferase: 106769350, 106776643, 106777897.
Sinapyl alcohol <=> Syringyl lignin (R03919, EC 1.11.1.7). Catalysed by peroxidase: 106752471, 106752486, 106752487, 106752497, 106752718, 106752814, 106753589, 106753622, 106753800, 106753822, 106753859, 106753956, 106754295, 106754427, 106754442, 106754445, 106754850, 106754928, 106755192, 106755204, 106755305, 106755692, 106755828, 106755829, 106755830, 106756390, 106757079, 106757442, 106757687, 106758569, 106758861, 106760051, 106760430, 106760986, 106761784, 106763008, 106763372, 106763788, 106763811, 106763813, 106763814, 106763897, 106764062, 106764098, 106764158, 106764437, 106764454, 106764501, 106765194, 106765443, 106766120, 106766522, 106766956, 106767023, 106767105, 106768336, 106768541, 106769154, 106769244, 106770598, 106770657, 106770778, 106770882, 106770893, 106771536, 106771659, 106771800, 106775136, 106775225, 106775577, 106775744, 106775758, 106775759, 106775780, 106775781, 106776777, 106776833, 106776836, 106776907, 106776936, 106777170, 106777295, 106777813, 106778478, 106778502, 106778597, 106779818, 111241154; peroxiredoxin 6: 106768028.
5-Hydroxyconiferyl alcohol <=> 5-Hydroxy-guaiacyl lignin (R07443, EC 1.11.1.7). Catalysed by peroxidase: 106752471, 106752486, 106752487, 106752497, 106752718, 106752814, 106753589, 106753622, 106753800, 106753822, 106753859, 106753956, 106754295, 106754427, 106754442, 106754445, 106754850, 106754928, 106755192, 106755204, 106755305, 106755692, 106755828, 106755829, 106755830, 106756390, 106757079, 106757442, 106757687, 106758569, 106758861, 106760051, 106760430, 106760986, 106761784, 106763008, 106763372, 106763788, 106763811, 106763813, 106763814, 106763897, 106764062, 106764098, 106764158, 106764437, 106764454, 106764501, 106765194, 106765443, 106766120, 106766522, 106766956, 106767023, 106767105, 106768336, 106768541, 106769154, 106769244, 106770598, 106770657, 106770778, 106770882, 106770893, 106771536, 106771659, 106771800, 106775136, 106775225, 106775577, 106775744, 106775758, 106775759, 106775780, 106775781, 106776777, 106776833, 106776836, 106776907, 106776936, 106777170, 106777295, 106777813, 106778478, 106778502, 106778597, 106779818, 111241154; peroxiredoxin 6: 106768028.
Caffeic aldehyde => Coniferyl aldehyde. Caffeic aldehyde + S-Adenosyl-L-methionine <=> Coniferyl aldehyde + S-Adenosyl-L-homocysteine (R06574, EC 2.1.1.68). Catalysed by caffeic acid 3-O-methyltransferase / acetylserotonin O-methyltransferase / flavone 3'-O-methyltransferase: 106760166, 106760167, 106764425.
Coniferyl aldehyde => Ferulate. Coniferyl aldehyde + H2O + NAD+ <=> Ferulate + NADH + H+ (R05700, EC 1.2.1.68). Catalysed by coniferyl-aldehyde dehydrogenase: 106765648, 106766579, 106766580, 106774202, 106780471.
Ferulate => Feruloyl-CoA. ATP + Ferulate + CoA <=> AMP + Diphosphate + Feruloyl-CoA (R02194, EC 6.2.1.12). Catalysed by 4-coumarate--CoA ligase: 106752772, 106759615, 106761921, 106767325, 106767575, 106767985, 106768751, 106769563, 106776996, 106777374, 106777872, 106778160, 106779613.
5-Hydroxyferuloyl-CoA => 5-Hydroxyconiferaldehyde. 5-Hydroxyferuloyl-CoA + NADPH + H+ <=> 5-Hydroxyconiferaldehyde + CoA + NADP+ (R06569, EC 1.2.1.44). Catalysed by cinnamoyl-CoA reductase: 106756054, 106756173, 106760870, 106760874, 106760875, 106760876, 106762574, 106762593, 106773575.
5-Hydroxyconiferaldehyde => 5-Hydroxyconiferyl alcohol. 5-Hydroxyconiferaldehyde + NADPH + H+ <=> 5-Hydroxyconiferyl alcohol + NADP+ (R06570, EC 1.1.1.195). Catalysed by cinnamyl-alcohol dehydrogenase: 106762982, 106772596, 106774042, 106775051; cinnamyl-alcohol dehydrogenase: 106752791, 106752794, 106752836, 106752853, 106774466.
5-Hydroxyferuloyl-CoA => Sinapoyl-CoA. 5-Hydroxyferuloyl-CoA + S-Adenosyl-L-methionine <=> Sinapoyl-CoA + S-Adenosyl-L-homocysteine (R06578, EC 2.1.1.104). Catalysed by caffeoyl-CoA O-methyltransferase: 106765809, 106767069, 106767859, 106769006, 106776906.
Sinapoyl-CoA => Sinapoyl aldehyde. Sinapoyl aldehyde + CoA + NADP+ <=> Sinapoyl-CoA + NADPH + H+ (R02220, EC 1.2.1.44). Catalysed by cinnamoyl-CoA reductase: 106756054, 106756173, 106760870, 106760874, 106760875, 106760876, 106762574, 106762593, 106773575.
Sinapoyl aldehyde => Sinapate. Sinapoyl aldehyde + NAD+ + H2O <=> Sinapate + NADH + H+ (R07441, EC 1.2.1.68). Catalysed by coniferyl-aldehyde dehydrogenase: 106765648, 106766579, 106766580, 106774202, 106780471.
Sinapate => Sinapoyl-CoA. ATP + Sinapate + CoA <=> AMP + Diphosphate + Sinapoyl-CoA (R02221, EC 6.2.1.12). Catalysed by 4-coumarate--CoA ligase: 106752772, 106759615, 106761921, 106767325, 106767575, 106767985, 106768751, 106769563, 106776996, 106777374, 106777872, 106778160, 106779613.
Sinapoyl aldehyde => Sinapate. Sinapoyl aldehyde + NADP+ + H2O <=> Sinapate + NADPH + H+ (R07442, EC 1.2.1.68). Catalysed by coniferyl-aldehyde dehydrogenase: 106765648, 106766579, 106766580, 106774202, 106780471.
Ferulate => 5-Hydroxyferulic acid. Ferulate + NADPH + H+ + Oxygen <=> 5-Hydroxyferulic acid + NADP+ + H2O (R07440, EC 1.14.13.-). Catalysed by ferulate-5-hydroxylase: 106765924, 106776378.
5-Hydroxyferulic acid => Sinapate. S-Adenosyl-L-methionine + 5-Hydroxyferulic acid <=> S-Adenosyl-L-homocysteine + Sinapate (R02379, EC 2.1.1.68). Catalysed by caffeic acid 3-O-methyltransferase / acetylserotonin O-methyltransferase / flavone 3'-O-methyltransferase: 106760166, 106760167, 106764425.
5-Hydroxyferulic acid => 5-Hydroxyferuloyl-CoA. 5-Hydroxyferulic acid + CoA + ATP <=> 5-Hydroxyferuloyl-CoA + AMP + Diphosphate (R06583, EC 6.2.1.12). Catalysed by 4-coumarate--CoA ligase: 106752772, 106759615, 106761921, 106767325, 106767575, 106767985, 106768751, 106769563, 106776996, 106777374, 106777872, 106778160, 106779613.
Coniferyl aldehyde => Ferulate. Coniferyl aldehyde + H2O + NADP+ <=> Ferulate + NADPH + H+ (R05701, EC 1.2.1.68). Catalysed by coniferyl-aldehyde dehydrogenase: 106765648, 106766579, 106766580, 106774202, 106780471.
Caffeate => Caffeoyl-CoA. ATP + Caffeate + CoA <=> AMP + Diphosphate + Caffeoyl-CoA (R01943, EC 6.2.1.12). Catalysed by 4-coumarate--CoA ligase: 106752772, 106759615, 106761921, 106767325, 106767575, 106767985, 106768751, 106769563, 106776996, 106777374, 106777872, 106778160, 106779613.
Caffeate => Ferulate. S-Adenosyl-L-methionine + Caffeate <=> S-Adenosyl-L-homocysteine + Ferulate (R03366, EC 2.1.1.68). Catalysed by caffeic acid 3-O-methyltransferase / acetylserotonin O-methyltransferase / flavone 3'-O-methyltransferase: 106760166, 106760167, 106764425.
4-Coumaryl alcohol => 4-Hydroxycinnamyl alcohol 4-D-glucoside. UDP-glucose + 4-Coumaryl alcohol <=> UDP + 4-Hydroxycinnamyl alcohol 4-D-glucoside (R04005, EC 2.4.1.111). Catalysed by coniferyl-alcohol glucosyltransferase: 106769350, 106776643, 106777897.
4-Coumaryl alcohol <=> p-Hydroxyphenyl lignin (R04007, EC 1.11.1.7). Catalysed by peroxidase: 106752471, 106752486, 106752487, 106752497, 106752718, 106752814, 106753589, 106753622, 106753800, 106753822, 106753859, 106753956, 106754295, 106754427, 106754442, 106754445, 106754850, 106754928, 106755192, 106755204, 106755305, 106755692, 106755828, 106755829, 106755830, 106756390, 106757079, 106757442, 106757687, 106758569, 106758861, 106760051, 106760430, 106760986, 106761784, 106763008, 106763372, 106763788, 106763811, 106763813, 106763814, 106763897, 106764062, 106764098, 106764158, 106764437, 106764454, 106764501, 106765194, 106765443, 106766120, 106766522, 106766956, 106767023, 106767105, 106768336, 106768541, 106769154, 106769244, 106770598, 106770657, 106770778, 106770882, 106770893, 106771536, 106771659, 106771800, 106775136, 106775225, 106775577, 106775744, 106775758, 106775759, 106775780, 106775781, 106776777, 106776833, 106776836, 106776907, 106776936, 106777170, 106777295, 106777813, 106778478, 106778502, 106778597, 106779818, 111241154; peroxiredoxin 6: 106768028.
5-O-Caffeoylshikimic acid => Caffeate. 5-O-Caffeoylshikimic acid + H2O <=> Caffeate + Shikimate (R10701, EC 3.1.1.-). Catalysed by caffeoylshikimate esterase: 106757898, 106766573, 106766991, 106768484, 106769844, 106770842.

## Modules complete in this genome
Flavanone biosynthesis, phenylalanine => naringenin (M00137)
Monolignol biosynthesis, phenylalanine/tyrosine => monolignol (M00039)
